Organism: Aeromonas salmonicida sub salmonicida A449, genome GCF_000196395.1 (Gammaproteobacteria); 11 of 16 orthologous groups of one pathway present.

- RsmA, 16S rRNA A1518 and A1519 N6-dimethyltransferase RsmA/KsgA/DIM1 (COG0030; EC 2.1.1.182): ASA_RS16645 (WP_011899041.1, 275 aa)
  adenosine(1518)/adenosine(1519) in 16S rRNA + 4 S-adenosyl-L-methionine = N(6)-dimethyladenosine(1518)/N(6)-dimethyladenosine(1519) in 16S rRNA + 4 S-adenosyl-L-homocysteine + 4 H(+)
- RsmB, 16S rRNA C967 or C1407 C5-methylase, RsmB/RsmF family (COG0144; EC 2.1.1.176): ASA_RS06995 (WP_005319227.1, 403 aa), ASA_RS10230 (WP_005311517.1, 476 aa), ASA_RS20505 (WP_005319930.1, 430 aa)
  cytidine(967) in 16S rRNA + S-adenosyl-L-methionine = 5-methylcytidine(967) in 16S rRNA + S-adenosyl-L-homocysteine + H(+)
- RsmC, 16S rRNA G1207 or 23S rRNA G1835 methylase RsmC/RlmG (COG2813; EC 2.1.1.172;EC 2.1.1.174): ASA_RS02605 (WP_005314012.1, 342 aa), ASA_RS15920 (WP_042467131.1, 377 aa)
  guanosine(1207) in 16S rRNA + S-adenosyl-L-methionine = N(2)-methylguanosine(1207) in 16S rRNA + S-adenosyl-L-homocysteine + H(+); guanosine(1835) in 23S rRNA + S-adenosyl-L-methionine = N(2)-methylguanosine(1835) in 23S rRNA + S-adenosyl-L-homocysteine + H(+)
- RsmD, 16S rRNA G966 N2-methylase RsmD (COG0742; EC 2.1.1.171): ASA_RS19640 (WP_005316434.1, 209 aa)
  guanosine(966) in 16S rRNA + S-adenosyl-L-methionine = N(2)-methylguanosine(966) in 16S rRNA + S-adenosyl-L-homocysteine + H(+)
- RsmG, 16S rRNA G527 N7-methylase RsmG (COG0357; EC 2.1.1.170): ASA_RS21575 (WP_005319605.1, 208 aa)
  guanosine(527) in 16S rRNA + S-adenosyl-L-methionine = N(7)-methylguanosine(527) in 16S rRNA + S-adenosyl-L-homocysteine
- RmsH, 16S rRNA C1402 N4-methylase RsmH (COG0275; EC 2.1.1.199): ASA_RS02070 (WP_005314206.1, 312 aa)
  cytidine(1402) in 16S rRNA + S-adenosyl-L-methionine = N(4)-methylcytidine(1402) in 16S rRNA + S-adenosyl-L-homocysteine + H(+)
- RsmI, 16S rRNA C1402 (ribose-2'-O) methylase RsmI (COG0313; EC 2.1.1.198): ASA_RS01835 (WP_005314319.1, 277 aa)
  cytidine(1402) in 16S rRNA + S-adenosyl-L-methionine = 2'-O-methylcytidine(1402) in 16S rRNA + S-adenosyl-L-homocysteine + H(+)
- RimM, 16S rRNA maturation factor RimM (COG0806): ASA_RS03440 (WP_005313510.1, 173 aa)
- RsuA, 16S rRNA U516 or 23S rRNA U2605 pseudouridylate synthase RsuA (COG1187; EC 5.4.99.19): ASA_RS07070 (WP_085941438.1, 324 aa), ASA_RS07170 (WP_005319121.1, 307 aa), ASA_RS07455 (WP_005320231.1, 230 aa), ASA_RS13620 (WP_011898896.1, 344 aa)
  uridine(516) in 16S rRNA = pseudouridine(516) in 16S rRNA
- YbeY, 16S rRNA maturation RNase YbeY (COG0319): ASA_RS05435 (WP_005317318.1, 154 aa)
- RlmE, 16S rRNA U1369 methylase RlmE/FtsJ (COG0293): ASA_RS05095 (WP_005317545.1, 209 aa)
Not found in this genome: RsmE (COG1385), IMP4 (COG2136), Nop10 (COG2260), Tsr3 (COG2042), GAR1 (COG3277)

Pathway or system: 16S rRNA modification.
